A KEGG organism pathway
Organism: Flavobacterium bizetiae (Prokaryotes > Bacteria > Bacteroidota > Flavobacterium)
Derived from the reference map by orthology, which does not show that the pathway is active here.

Reactions:
* di-trans,poly-cis-Undecaprenyl diphosphate => di-trans,poly-cis-Undecaprenyl phosphate. di-trans,poly-cis-Undecaprenyl diphosphate + H2O <=> di-trans,poly-cis-Undecaprenyl phosphate + Orthophosphate (R05627, EC 3.6.1.27). Catalysed by undecaprenyl-diphosphatase: L0669_02990; undecaprenyl-diphosphatase: L0669_09215.

The pathway described above: Teichoic acid biosynthesis - Flavobacterium bizetiae
KEGG pathway fbi00552
Class: Metabolism > Glycan biosynthesis and metabolism
